Folate biosynthesis - Colletotrichum fioriniae
KEGG pathway cfj00790
Organism: Colletotrichum fioriniae (Eukaryotes > Fungi > Ascomycetes > Sordariomycetes)
Genes are placed on KEGG's reference pathway by orthology. The organism may not use every step.
Class: Metabolism > Metabolism of cofactors and vitamins

[Tetrahydrofolate biosynthesis, GTP => THF (module M00126, partly present)]
1) GTP => Formamidopyrimidine nucleoside triphosphate. GTP + H2O <=> Formamidopyrimidine nucleoside triphosphate (R00428, EC 3.5.4.16). Catalysed by GTP cyclohydrolase IA: CFIO01_05237.
2) Formamidopyrimidine nucleoside triphosphate => 2,5-Diaminopyrimidine nucleoside triphosphate. Formamidopyrimidine nucleoside triphosphate + H2O <=> 2,5-Diaminopyrimidine nucleoside triphosphate + Formate (R05046, EC 3.5.4.16). Catalysed by GTP cyclohydrolase IA: CFIO01_05237.
3) 2,5-Diaminopyrimidine nucleoside triphosphate <=> 2,5-Diamino-6-(5'-triphosphoryl-3',4'-trihydroxy-2'-oxopentyl)-amino-4-oxopyrimidine (R05048, EC 3.5.4.16). Catalysed by GTP cyclohydrolase IA: CFIO01_05237.
4) 2,5-Diamino-6-(5'-triphosphoryl-3',4'-trihydroxy-2'-oxopentyl)-amino-4-oxopyrimidine => 7,8-Dihydroneopterin 3'-triphosphate. 7,8-Dihydroneopterin 3'-triphosphate + H2O <=> 2,5-Diamino-6-(5'-triphosphoryl-3',4'-trihydroxy-2'-oxopentyl)-amino-4-oxopyrimidine (R04639, EC 3.5.4.16). Catalysed by GTP cyclohydrolase IA: CFIO01_05237.
5) 7,8-Dihydroneopterin 3'-triphosphate => Dihydroneopterin phosphate. Reaction R04638. No gene is listed for this step.
6) Dihydroneopterin phosphate => 7,8-Dihydroneopterin. Reaction R04621. No gene is listed for this step.
* Alternative to steps 5-6: 7,8-Dihydroneopterin 3'-triphosphate => 7,8-Dihydroneopterin. 7,8-Dihydroneopterin 3'-triphosphate + 3 H2O <=> 7,8-Dihydroneopterin + 3 Orthophosphate (R04620, EC 3.1.3.1). Catalysed by alkaline phosphatase: CFIO01_12149, CFIO01_04230; alkaline phosphatase D: CFIO01_09532, CFIO01_04874, CFIO01_03799, CFIO01_03294.
7) 7,8-Dihydroneopterin => 6-(Hydroxymethyl)-7,8-dihydropterin. Reaction R03504. No gene is listed for this step.
8) 6-(Hydroxymethyl)-7,8-dihydropterin => 6-Hydroxymethyl-7,8-dihydropterin diphosphate. ATP + 6-(Hydroxymethyl)-7,8-dihydropterin <=> AMP + 6-Hydroxymethyl-7,8-dihydropterin diphosphate (R03503, EC 2.7.6.3). Catalysed by 2-amino-4-hydroxy-6-hydroxymethyldihydropteridine diphosphokinase / dihydropteroate synthase: CFIO01_12648.
9) From the product of step 7: 6-(Hydroxymethyl)-7,8-dihydropterin => Dihydropteroate. 6-(Hydroxymethyl)-7,8-dihydropterin + 4-Aminobenzoate <=> Dihydropteroate + H2O (R03066, EC 2.5.1.15). Catalysed by 2-amino-4-hydroxy-6-hydroxymethyldihydropteridine diphosphokinase / dihydropteroate synthase: CFIO01_12648.
10) From the product of step 8: 6-Hydroxymethyl-7,8-dihydropterin diphosphate => Dihydropteroate. 6-Hydroxymethyl-7,8-dihydropterin diphosphate + 4-Aminobenzoate <=> Diphosphate + Dihydropteroate (R03067, EC 2.5.1.15). Catalysed by 2-amino-4-hydroxy-6-hydroxymethyldihydropteridine diphosphokinase / dihydropteroate synthase: CFIO01_12648.
11) Dihydropteroate => Dihydrofolate. ATP + Dihydropteroate + L-Glutamate <=> ADP + Orthophosphate + Dihydrofolate (R02237, EC 6.3.2.12, 6.3.2.17). Catalysed by folylpolyglutamate synthase: CFIO01_11261, CFIO01_11262; dihydrofolate synthase: CFIO01_02343.
12) Dihydrofolate <=> Tetrahydrofolate. Tetrahydrofolate + NAD+ <=> Dihydrofolate + NADH + H+ (R00936, EC 1.5.1.3). Catalysed by dihydrofolate reductase: CFIO01_08556. Alternatively: Tetrahydrofolate + NADP+ <=> Dihydrofolate + NADPH + H+ (R00939, EC 1.5.1.3). Catalysed by dihydrofolate reductase: CFIO01_08556.

[Molybdenum cofactor biosynthesis, GTP => molybdenum cofactor (module M00880, partly present)]
1) GTP => (8S)-3',8-Cyclo-7,8-dihydroguanosine 5'-triphosphate. GTP + S-Adenosyl-L-methionine + Reduced acceptor <=> (8S)-3',8-Cyclo-7,8-dihydroguanosine 5'-triphosphate + 5'-Deoxyadenosine + L-Methionine + Acceptor (R09394, EC 4.1.99.22). Catalysed by GTP 3',8-cyclase: CFIO01_08203.
2) (8S)-3',8-Cyclo-7,8-dihydroguanosine 5'-triphosphate => Precursor Z. Reaction R11372. No gene is listed for this step.
3) Precursor Z => Molybdopterin. Precursor Z + 2 Thiocarboxy-[sulfur-carrier protein] <=> Molybdopterin + 2 Sulfur-carrier protein (R09395, EC 2.8.1.12). Catalysed by molybdopterin synthase catalytic subunit: CFIO01_02957.
4) Molybdopterin => Adenylated molybdopterin. ATP + Molybdopterin <=> Diphosphate + Adenylated molybdopterin (R09726, EC 2.7.7.75). Catalysed by gephyrin: CFIO01_10364.
5) Adenylated molybdopterin => Molybdoenzyme molybdenum cofactor. Adenylated molybdopterin + Molybdate <=> Molybdoenzyme molybdenum cofactor + AMP + H2O (R09735, EC 2.10.1.1). Catalysed by gephyrin: CFIO01_10364.

[Further reactions]
* GTP => 2,5-Diamino-6-(5-phospho-D-ribosylamino)pyrimidin-4(3H)-one. GTP + 4 H2O <=> Formate + 2,5-Diamino-6-(5-phospho-D-ribosylamino)pyrimidin-4(3H)-one + 2 Orthophosphate (R00425, EC 3.5.4.25). Catalysed by GTP cyclohydrolase II: CFIO01_11661.
* Dihydrofolate <=> Folate. Dihydrofolate + NAD+ <=> Folate + NADH + H+ (R02235, EC 1.5.1.3). Catalysed by dihydrofolate reductase: CFIO01_08556.
* Folate => Tetrahydrofolate. Tetrahydrofolate + 2 NAD+ <=> Folate + 2 NADH + 2 H+ (R00937, EC 1.5.1.3). Catalysed by dihydrofolate reductase: CFIO01_08556.
* Tetrahydrofolate <=> THF-L-glutamate. ATP + Tetrahydrofolate + L-Glutamate <=> ADP + Orthophosphate + THF-L-glutamate (R00942, EC 6.3.2.17). Catalysed by folylpolyglutamate synthase: CFIO01_11261, CFIO01_11262.
* Folate => Tetrahydrofolate. Tetrahydrofolate + 2 NADP+ <=> Folate + 2 NADPH + 2 H+ (R00940, EC 1.5.1.3). Catalysed by dihydrofolate reductase: CFIO01_08556.
* Dihydrofolate <=> Folate. Dihydrofolate + NADP+ <=> Folate + NADPH + H+ (R02236, EC 1.5.1.3). Catalysed by dihydrofolate reductase: CFIO01_08556.
* 6-Pyruvoyltetrahydropterin => 6-Lactoyl-5,6,7,8-tetrahydropterin. 6-Lactoyl-5,6,7,8-tetrahydropterin + NADP+ <=> 6-Pyruvoyltetrahydropterin + NADPH + H+ (R04285, EC 1.1.1.184). Catalysed by carbonyl reductase 1: CFIO01_05935.
* 4a-Hydroxytetrahydrobiopterin => Dihydrobiopterin. 4a-Hydroxytetrahydrobiopterin <=> Dihydrobiopterin + H2O (R04734, EC 4.2.1.96). Catalysed by 4a-hydroxytetrahydrobiopterin dehydratase: CFIO01_07849.
* 7,8-Dihydrobiopterin => Tetrahydrobiopterin. Tetrahydrobiopterin + NADP+ <=> 7,8-Dihydrobiopterin + NADPH + H+ (R11765, EC 1.5.1.3). Catalysed by dihydrofolate reductase: CFIO01_08556.
* Sepiapterin => 7,8-Dihydrobiopterin. 7,8-Dihydrobiopterin + NADP+ <=> Sepiapterin + NADPH + H+ (R02975, EC 1.1.1.184). Catalysed by carbonyl reductase 1: CFIO01_05935.
* Molybdoenzyme molybdenum cofactor => Thio-molybdenum cofactor. Molybdoenzyme molybdenum cofactor + L-Cysteine + Reduced acceptor + H+ <=> Thio-molybdenum cofactor + L-Alanine + H2O + Acceptor (R11583, EC 2.8.1.9). Catalysed by molybdenum cofactor sulfurtransferase: CFIO01_02220.
* Chorismate => 4-Amino-4-deoxychorismate. Chorismate + L-Glutamine <=> 4-Amino-4-deoxychorismate + L-Glutamate (R01716, EC 2.6.1.85). Catalysed by para-aminobenzoate synthetase: CFIO01_02473.
* 4-Amino-4-deoxychorismate => 4-Aminobenzoate. 4-Amino-4-deoxychorismate <=> 4-Aminobenzoate + Pyruvate (R05553, EC 4.1.3.38). Catalysed by 4-amino-4-deoxychorismate lyase: CFIO01_11665, CFIO01_04500, CFIO01_09181.
* THF-polyglutamate <=> THF-polyglutamate. ATP + THF-polyglutamate(n) + L-Glutamate <=> ADP + Orthophosphate + THF-polyglutamate(n+1) (R04241, EC 6.3.2.17). Catalysed by folylpolyglutamate synthase: CFIO01_11261, CFIO01_11262.
